Organism: Solanum tuberosum
Source: MapMan bin assignment (PLAZA 5.0)

Genes assigned to this bin (1):
- LOC102583051 (ferredoxin-thioredoxin reductase, variable chain)

MapMan bin: Redox homeostasis > thiol-based redox regulation > thioredoxin reductase activities > ferredoxin-dependent thioredoxin reductase (FTR) complex > subunit alpha
Identifier: 10.4.1.2.1
Parent bin: Redox homeostasis > thiol-based redox regulation > thioredoxin reductase activities > ferredoxin-dependent thioredoxin reductase (FTR) complex
